RrC3_p9 targets
Raphanus raphanistrum, PlantRegMap

Method: promoter scan with the factor's binding motif, no further support

Genes with the motif in their promoter (1245):
RrC7095_p1, RrC10843_p2, RrC5742_p2, RrC11751_p1, RrC1981_p4, RrC2123_p4, RrC9036_p1, RrC2016_p1, RrC2199_p5, RrC23958_p1, RrC849_p3, RrC8708_p2, RrC5851_p1, RrC5740_p2, RrC1738_p5, RrC786_p5, RrC1617_p1, RrC8639_p1, RrC10472_p1, RrC18846_p2, RrC7832_p1, RrC4906_p1, RrC6675_p2, RrC7782_p2, RrC13500_p2,
RrC13663_p1, RrC12115_p1, RrC4477_p1, RrC168_p6, RrC22854_p1, RrC1355_p1, RrC1489_p1, RrC641_p3, RrC3867_p2, RrC21455_p1, RrC1029_p3, RrC16244_p1, RrC606_p10, RrC53746_p1, RrC57_p2, RrC3264_p1, RrC3375_p1, RrC13436_p1, RrC5703_p2, RrC655_p5, RrC3060_p2, RrC11205_p1, RrC534_p1, RrC691_p2, RrC770_p2,
RrC15910_p1, RrC10647_p2, RrC48265_p1, RrC46_p6, RrC7284_p2, RrC12004_p2, RrC6505_p1, RrC8732_p2, RrC23296_p1, RrC3801_p1, RrC2375_p2, RrC19567_p1, RrC3513_p1, RrC14020_p1, RrC22628_p1, RrC133_p6, RrC9958_p1, RrC15_p14, RrC618_p4, RrC23120_p1, RrC10338_p1, RrC749_p5, RrC808_p5, RrC24730_p1, RrC837_p4,
RrC9169_p1, RrC319_p5, RrC174_p10, RrC5180_p1, RrC1853_p2, RrC2494_p2, RrC723_p7, RrC52509_p1, RrC2237_p3, RrC110_p10, RrC1201_p4, RrC2074_p3, RrC8915_p1, RrC35_p1, RrC9_p5, RrC1535_p2, RrC9672_p2, RrC47420_p1, RrC1873_p1, RrC13040_p1, RrC2799_p1, RrC41265_p1, RrC4958_p5, RrC7002_p2, RrC5318_p3,
RrC1775_p1, RrC14814_p1, RrC174_p11, RrC1174_p3, RrC18152_p1, RrC430_p8, RrC11247_p1, RrC5942_p3, RrC2290_p5, RrC6751_p1, RrC27446_p1, RrC4302_p4, RrC16269_p1, RrC4332_p2, RrC892_p4, RrC463_p10, RrC11267_p2, RrC8260_p1, RrC20_p15, RrC129_p1, RrC2433_p3, RrC720_p2, RrC2151_p2, RrC9466_p2, RrC219_p9,
RrC262_p10, RrC84_p8, RrC28362_p1, RrC6640_p1, RrC1789_p4, RrC2058_p2, RrC2654_p1, RrC993_p4, RrC1155_p5, RrC1359_p2, RrC3882_p2, RrC347_p4, RrC3695_p3, RrC39534_p1, RrC4027_p3, RrC231_p9, RrC323_p5, RrC1510_p1, RrC62_p7, RrC455_p1, RrC5042_p3, RrC4_p2, RrC6458_p2, RrC12919_p1, RrC2828_p2,
RrC28507_p1, RrC14215_p3, RrC6335_p1, RrC16393_p1, RrC2361_p1, RrC10587_p1, RrC14987_p2, RrC6494_p2, RrC2716_p1, RrC4108_p1, RrC5606_p3, RrC2234_p3, RrC11528_p1, RrC9206_p1, RrC156_p2, RrC1581_p3, RrC2043_p5, RrC16972_p1, RrC6733_p2, RrC2355_p4, RrC16879_p1, RrC430_p9, RrC33117_p1, RrC4760_p3, RrC228_p7,
RrC793_p6, RrC3646_p2, RrC5942_p2, RrC8975_p1, RrC97_p7, RrC269_p5, RrC50_p6, RrC432_p1, RrC7594_p1, RrC5683_p1, RrC2994_p2, RrC153_p3, RrC1487_p1, RrC111_p2, RrC1849_p1, RrC6933_p1, RrC9848_p2, RrC53761_p1, RrC11724_p1, RrC3745_p1, RrC9960_p1, RrC1896_p2, RrC509_p3, RrC14760_p1, RrC100_p6,
RrC10320_p2, RrC6694_p4, RrC23901_p1, RrC796_p3, RrC545_p1, RrC22251_p1, RrC5476_p2, RrC3881_p1, RrC16808_p1, RrC2251_p1, RrC1808_p1, RrC26691_p1, RrC1653_p4, RrC1998_p5, RrC9142_p2, RrC2284_p3, RrC13696_p1, RrC8187_p1, RrC4053_p2, RrC12217_p1, RrC731_p4, RrC11668_p2, RrC3050_p4, RrC16611_p1, RrC4699_p1,
RrC1228_p2, RrC2123_p3, RrC946_p2, RrC2701_p5, RrC19433_p1, RrC440_p3, RrC4530_p1, RrC14269_p1, RrC2582_p4, RrC27472_p1, RrC9392_p1, RrC178_p5, RrC3271_p1, RrC16440_p1, RrC16299_p1, RrC823_p3, RrC7603_p1, RrC8765_p1, RrC6821_p4, RrC23151_p1, RrC15064_p1, RrC27087_p1, RrC760_p6, RrC18429_p1, RrC15265_p2,
RrC7105_p2, RrC1280_p2, RrC1198_p1, RrC879_p3, RrC13329_p1, RrC1520_p5, RrC6720_p1, RrC6976_p1, RrC16121_p1, RrC4161_p1, RrC1033_p1, RrC31159_p1, RrC418_p10, RrC7112_p2, RrC9522_p3, RrC31051_p1, RrC1822_p1, RrC11587_p1, RrC14343_p2, RrC3529_p3, RrC5814_p2, RrC2536_p3, RrC12120_p1, RrC2210_p3, RrC11454_p1,
RrC5018_p3, RrC12838_p1, RrC2063_p2, RrC10614_p1, RrC7741_p1, RrC1740_p1, RrC19260_p1, RrC6010_p1, RrC8895_p2, RrC393_p6, RrC7738_p1, RrC6237_p1, RrC641_p2, RrC848_p2, RrC123_p10, RrC18747_p1, RrC6330_p1, RrC25760_p1, RrC8036_p1, RrC2704_p3, RrC30720_p1, RrC556_p8, RrC818_p4, RrC10196_p3, RrC16007_p1,
RrC13156_p1, RrC4296_p3, RrC3906_p3, RrC25418_p1, RrC1651_p5, RrC543_p5, RrC16965_p1, RrC974_p1, RrC27214_p1, RrC2015_p2, RrC3690_p3, RrC364_p5, RrC3203_p2, RrC4651_p1, RrC6884_p2, RrC3286_p1, RrC26905_p1, RrC25741_p1, RrC12726_p1, RrC685_p2, RrC2585_p3, RrC26778_p1, RrC2871_p2, RrC9847_p1, RrC289_p6,
RrC5558_p1, RrC9437_p1, RrC13142_p1, RrC764_p5, RrC16694_p1, RrC176_p11, RrC2299_p1, RrC1950_p7, RrC1766_p2, RrC15118_p1, RrC16100_p1, RrC867_p8, RrC7142_p2, RrC677_p2, RrC9384_p2, RrC2912_p4, RrC60665_p1, RrC2332_p1, RrC270_p4, RrC16727_p1, RrC1568_p3, RrC50218_p1, RrC3149_p2, RrC9102_p3, RrC272_p4,
RrC11_p17, RrC1555_p2, RrC15551_p1, RrC11993_p2, RrC4748_p1, RrC19093_p1, RrC11847_p1, RrC4552_p1, RrC4310_p1, RrC11634_p1, RrC7865_p1, RrC15109_p1, RrC1058_p3, RrC3282_p1, RrC15890_p1, RrC616_p7, RrC2797_p4, RrC7687_p4, RrC17006_p1, RrC1011_p6, RrC52_p9, RrC1746_p3, RrC2229_p1, RrC19888_p1, RrC37933_p1,
RrC98_p9, RrC17714_p1, RrC3306_p1, RrC2041_p5, RrC3258_p2, RrC2893_p2, RrC171_p9, RrC1660_p4, RrC2632_p4, RrC10284_p2, RrC610_p5, RrC1660_p3, RrC999_p4, RrC5735_p1, RrC2469_p3, RrC584_p5, RrC11988_p1, RrC3190_p1, RrC33667_p1, RrC3512_p2, RrC15143_p1, RrC80_p9, RrC2634_p1, RrC19565_p1, RrC9741_p1,
RrC2847_p1, RrC3529_p2, RrC16807_p1, RrC29277_p1, RrC14291_p1, RrC39895_p1, RrC7350_p2, RrC3534_p1, RrC5199_p1, RrC215_p2, RrC2351_p1, RrC7244_p1, RrC373_p1, RrC5007_p1, RrC27566_p1, RrC11426_p1, RrC5208_p3, RrC13488_p1, RrC15355_p1, RrC1150_p1, RrC504_p3, RrC3116_p4, RrC365_p10, RrC2124_p1, RrC20049_p1,
RrC1896_p5, RrC7660_p1, RrC630_p4, RrC17169_p1, RrC844_p5, RrC2425_p1, RrC12146_p2, RrC6858_p2, RrC8087_p2, RrC2761_p1, RrC310_p7, RrC12960_p2, RrC15316_p2, RrC5916_p3, RrC11011_p1, RrC7598_p2, RrC8715_p1, RrC2173_p1, RrC3482_p2, RrC4215_p1, RrC1435_p4, RrC4659_p3, RrC11859_p1, RrC4239_p3, RrC856_p1,
RrC4223_p3, RrC13419_p1, RrC11844_p1, RrC1317_p4, RrC16696_p1, RrC716_p1, RrC4140_p3, RrC6324_p1, RrC10618_p2, RrC1253_p3, RrC4376_p1, RrC49560_p1, RrC10551_p1, RrC2634_p2, RrC1473_p5, RrC36449_p1, RrC132_p2, RrC6334_p4, RrC2887_p4, RrC22675_p1, RrC13667_p1, RrC3395_p2, RrC302_p7, RrC9303_p1, RrC17_p5,
RrC6798_p4, RrC2146_p3, RrC13123_p1, RrC8657_p1, RrC18927_p1, RrC786_p4, RrC11909_p1, RrC73_p8, RrC14702_p1, RrC73_p6, RrC2253_p2, RrC2855_p1, RrC154_p10, RrC16552_p1, RrC134_p3, RrC6461_p3, RrC1529_p4, RrC710_p2, RrC5491_p1, RrC13859_p1, RrC29_p2, RrC5360_p1, RrC22_p8, RrC2329_p1, RrC3859_p3,
RrC3664_p3, RrC1531_p6, RrC3760_p1, RrC594_p1, RrC13178_p1, RrC9847_p2, RrC26077_p1, RrC6047_p1, RrC13046_p1, RrC8596_p2, RrC2518_p3, RrC10708_p1, RrC1032_p3, RrC3569_p1, RrC7044_p3, RrC17361_p1, RrC5961_p1, RrC944_p3, RrC2431_p1, RrC1108_p2, RrC11019_p1, RrC98_p10, RrC5235_p2, RrC4121_p1, RrC8053_p1,
RrC3406_p2, RrC19082_p1, RrC4545_p2, RrC1647_p2, RrC20984_p1, RrC1733_p1, RrC3859_p2, RrC2665_p1, RrC1660_p2, RrC13422_p1, RrC14287_p2, RrC782_p2, RrC1839_p1, RrC27718_p1, RrC7158_p1, RrC3316_p4, RrC582_p4, RrC23759_p1, RrC2373_p1, RrC606_p8, RrC33619_p1, RrC1477_p5, RrC2095_p2, RrC2636_p5, RrC1477_p4,
RrC1254_p1, RrC21708_p1, RrC1406_p5, RrC39_p4, RrC87_p7, RrC423_p1, RrC18150_p1, RrC18345_p1, RrC12588_p1, RrC159_p1, RrC4037_p2, RrC5047_p1, RrC8231_p1, RrC2184_p2, RrC13222_p1, RrC4630_p4, RrC13640_p2, RrC8404_p1, RrC14388_p1, RrC1225_p2, RrC14863_p2, RrC935_p5, RrC3528_p2, RrC10874_p1, RrC14779_p1,
RrC10821_p2, RrC2058_p3, RrC16_p7, RrC2805_p1, RrC20500_p1, RrC1694_p1, RrC12154_p2, RrC8188_p3, RrC6658_p1, RrC71_p2, RrC571_p5, RrC24029_p1, RrC14446_p1, RrC11885_p2, RrC21465_p1, RrC33624_p1, RrC1796_p4, RrC248_p6, RrC12401_p1, RrC7597_p1, RrC5220_p1, RrC503_p1, RrC3758_p2, RrC552_p1, RrC16897_p1,
RrC46945_p1, RrC589_p2, RrC407_p5, RrC8790_p1, RrC1692_p3, RrC419_p4, RrC12041_p1, RrC486_p1, RrC7714_p2, RrC18900_p1, RrC47306_p1, RrC3027_p1, RrC9711_p2, RrC5168_p3, RrC921_p4, RrC13651_p1, RrC6213_p1, RrC1762_p6, RrC1497_p1, RrC22988_p1, RrC27448_p1, RrC6409_p1, RrC6791_p1, RrC372_p7, RrC58_p8,
RrC7780_p3, RrC22159_p1, RrC15989_p2, RrC199_p5, RrC8283_p3, RrC4411_p3, RrC5839_p3, RrC1955_p6, RrC3093_p2, RrC4289_p2, RrC11714_p2, RrC1447_p1, RrC3467_p3, RrC4010_p1, RrC11474_p2, RrC1210_p1, RrC6557_p4, RrC68_p5, RrC4677_p2, RrC31099_p1, RrC1952_p2, RrC19834_p1, RrC10049_p2, RrC2705_p1, RrC1943_p3,
RrC2969_p3, RrC5756_p2, RrC10451_p2, RrC2373_p5, RrC10888_p1, RrC11727_p1, RrC2002_p1, RrC5051_p2, RrC3375_p4, RrC1596_p4, RrC9986_p1, RrC27681_p1, RrC54_p15, RrC53455_p1, RrC1611_p3, RrC2815_p1, RrC10891_p1, RrC1005_p6, RrC3836_p2, RrC1446_p7, RrC16722_p1, RrC7270_p2, RrC1141_p1, RrC8348_p3, RrC6461_p1,
RrC8452_p2, RrC82_p11, RrC1442_p1, RrC33465_p1, RrC11096_p1, RrC7148_p1, RrC8526_p1, RrC894_p2, RrC1021_p2, RrC2481_p3, RrC12274_p1, RrC9478_p1, RrC16062_p1, RrC382_p5, RrC4302_p5, RrC1830_p1, RrC8105_p1, RrC9261_p1, RrC5253_p4, RrC3361_p1, RrC9838_p2, RrC5001_p4, RrC979_p2, RrC15376_p1, RrC52_p3,
RrC572_p1, RrC3713_p1, RrC34239_p1, RrC2175_p1, RrC926_p2, RrC13865_p1, RrC5117_p1, RrC3120_p1, RrC4327_p2, RrC21588_p1, RrC1474_p2, RrC5707_p2, RrC358_p5, RrC1723_p3, RrC1563_p4, RrC1288_p2, RrC177_p3, RrC3539_p4, RrC11914_p1, RrC18209_p1, RrC37974_p1, RrC17743_p1, RrC4029_p4, RrC1748_p3, RrC1518_p3,
RrC3778_p2, RrC16684_p1, RrC19_p4, RrC14599_p1, RrC1302_p2, RrC12790_p1, RrC2964_p2, RrC11549_p2, RrC6792_p1, RrC964_p1, RrC1230_p5, RrC25070_p1, RrC8444_p2, RrC19326_p1, RrC723_p6, RrC1095_p6, RrC2364_p2, RrC16107_p1, RrC5733_p1, RrC1319_p3, RrC17192_p1, RrC16600_p1, RrC11552_p2, RrC5880_p2, RrC2673_p3,
RrC2697_p3, RrC1777_p1, RrC13074_p3, RrC6647_p1, RrC5616_p1, RrC1172_p7, RrC3159_p4, RrC5319_p2, RrC1214_p1, RrC879_p4, RrC42875_p1, RrC946_p5, RrC917_p1, RrC7574_p2, RrC2783_p1, RrC993_p5, RrC2598_p1, RrC3505_p3, RrC218_p2, RrC3555_p1, RrC4275_p3, RrC13292_p2, RrC2283_p3, RrC3508_p3, RrC17343_p1,
RrC21801_p1, RrC342_p2, RrC1490_p4, RrC1808_p2, RrC6471_p1, RrC10496_p2, RrC414_p5, RrC913_p4, RrC2555_p2, RrC216_p6, RrC21035_p1, RrC9770_p1, RrC2300_p4, RrC14297_p2, RrC6215_p4, RrC9715_p1, RrC20104_p1, RrC1853_p1, RrC6957_p4, RrC6308_p3, RrC3729_p3, RrC3648_p3, RrC1910_p2, RrC6695_p1, RrC2712_p4,
RrC18695_p1, RrC3500_p3, RrC1257_p1, RrC4191_p1, RrC10467_p1, RrC324_p6, RrC9056_p1, RrC4242_p3, RrC2099_p1, RrC7849_p2, RrC1953_p1, RrC1841_p6, RrC37082_p1, RrC24427_p1, RrC584_p4, RrC47769_p1, RrC2088_p1, RrC21411_p1, RrC5164_p1, RrC2305_p1, RrC10992_p2, RrC1794_p1, RrC1465_p3, RrC1060_p4, RrC1360_p3,
RrC1039_p5, RrC26477_p1, RrC98_p2, RrC44304_p1, RrC4163_p3, RrC21301_p2, RrC21582_p1, RrC2702_p3, RrC2_p21, RrC14779_p2, RrC6984_p1, RrC2841_p2, RrC6002_p1, RrC6957_p2, RrC13314_p1, RrC167_p8, RrC4399_p3, RrC663_p5, RrC14357_p1, RrC1199_p2, RrC24059_p1, RrC4951_p2, RrC1116_p2, RrC21221_p1, RrC15046_p1,
RrC23144_p1, RrC53_p5, RrC1095_p7, RrC1451_p2, RrC2262_p2, RrC6921_p2, RrC28968_p1, RrC3968_p1, RrC8164_p1, RrC82_p12, RrC343_p6, RrC17242_p1, RrC357_p10, RrC16145_p1, RrC2370_p2, RrC4566_p2, RrC321_p3, RrC3851_p3, RrC11545_p1, RrC319_p2, RrC8380_p1, RrC16488_p1, RrC3233_p1, RrC378_p4, RrC16480_p1,
RrC1365_p1, RrC122_p5, RrC7482_p1, RrC618_p5, RrC75_p7, RrC2962_p2, RrC154_p8, RrC888_p7, RrC793_p7, RrC6708_p3, RrC13500_p1, RrC682_p3, RrC1406_p6, RrC16_p2, RrC282_p4, RrC25039_p1, RrC1280_p1, RrC2765_p2, RrC22500_p1, RrC349_p3, RrC1156_p6, RrC1498_p5, RrC569_p2, RrC10040_p1, RrC3309_p3,
RrC3787_p2, RrC8696_p1, RrC2551_p3, RrC370_p3, RrC1934_p3, RrC6400_p1, RrC35984_p1, RrC309_p5, RrC6852_p2, RrC832_p6, RrC218_p5, RrC451_p9, RrC2433_p2, RrC3367_p1, RrC509_p4, RrC12654_p2, RrC29_p3, RrC6607_p1, RrC1293_p1, RrC510_p1, RrC1813_p4, RrC32780_p1, RrC2319_p1, RrC2427_p1, RrC9319_p1,
RrC515_p2, RrC5740_p3, RrC1697_p3, RrC12731_p2, RrC6486_p2, RrC1356_p6, RrC11632_p2, RrC1587_p2, RrC9877_p1, RrC2529_p2, RrC5021_p1, RrC311_p1, RrC2465_p1, RrC7244_p2, RrC1436_p3, RrC1104_p4, RrC19351_p1, RrC28167_p1, RrC5014_p2, RrC4043_p2, RrC5362_p2, RrC4004_p2, RrC3778_p3, RrC3031_p2, RrC7572_p1,
RrC15957_p1, RrC6586_p3, RrC267_p4, RrC4470_p2, RrC388_p6, RrC3855_p1, RrC2513_p1, RrC18757_p1, RrC8462_p1, RrC760_p4, RrC4379_p1, RrC2010_p2, RrC20212_p1, RrC2262_p3, RrC42360_p1, RrC657_p2, RrC29541_p1, RrC13824_p1, RrC6259_p1, RrC7420_p2, RrC16981_p1, RrC16229_p1, RrC312_p5, RrC2916_p2, RrC4262_p1,
RrC28219_p1, RrC11873_p1, RrC6578_p1, RrC1115_p1, RrC159_p4, RrC8461_p1, RrC1287_p4, RrC487_p4, RrC4020_p2, RrC67_p4, RrC2263_p3, RrC914_p3, RrC1218_p2, RrC2808_p1, RrC3380_p1, RrC4617_p2, RrC4086_p2, RrC20083_p1, RrC3009_p3, RrC34060_p1, RrC8492_p1, RrC1219_p2, RrC2104_p2, RrC4681_p1, RrC3628_p1,
RrC1066_p5, RrC4303_p2, RrC44761_p1, RrC2348_p3, RrC616_p4, RrC630_p2, RrC15683_p1, RrC2486_p4, RrC2412_p4, RrC8368_p2, RrC49486_p1, RrC12405_p1, RrC5133_p3, RrC4773_p1, RrC1448_p4, RrC4654_p3, RrC902_p2, RrC804_p6, RrC1271_p5, RrC115_p6, RrC10521_p1, RrC6079_p1, RrC190_p5, RrC20530_p1, RrC851_p2,
RrC3812_p1, RrC1852_p4, RrC4090_p2, RrC2430_p5, RrC233_p11, RrC28770_p1, RrC21_p1, RrC3575_p1, RrC6813_p1, RrC1328_p6, RrC1036_p4, RrC9809_p1, RrC9985_p1, RrC98_p3, RrC11200_p2, RrC958_p4, RrC38190_p1, RrC1078_p6, RrC2379_p2, RrC4343_p1, RrC12928_p1, RrC2_p11, RrC1514_p3, RrC4918_p3, RrC8471_p2,
RrC17618_p1, RrC270_p1, RrC94_p2, RrC20584_p1, RrC6180_p3, RrC4539_p3, RrC31214_p1, RrC14978_p1, RrC13467_p1, RrC14087_p1, RrC7421_p2, RrC2279_p1, RrC3786_p1, RrC16249_p1, RrC1106_p6, RrC8769_p2, RrC5837_p3, RrC3962_p5, RrC28938_p1, RrC2364_p3, RrC293_p6, RrC2770_p1, RrC12050_p2, RrC2671_p4, RrC5117_p2,
RrC11135_p1, RrC25689_p1, RrC933_p3, RrC9125_p1, RrC394_p3, RrC8981_p1, RrC1312_p1, RrC680_p5, RrC6261_p1, RrC2599_p4, RrC13608_p1, RrC14518_p1, RrC5365_p3, RrC786_p7, RrC7909_p1, RrC593_p1, RrC5408_p3, RrC2050_p2, RrC13554_p2, RrC5319_p3, RrC8499_p1, RrC281_p9, RrC7457_p2, RrC6261_p2, RrC1955_p4,
RrC14746_p1, RrC9652_p1, RrC24803_p1, RrC13614_p1, RrC1757_p2, RrC11532_p2, RrC11654_p1, RrC65_p11, RrC1211_p5, RrC3310_p3, RrC10510_p1, RrC691_p3, RrC662_p7, RrC2107_p8, RrC96_p7, RrC16818_p1, RrC17675_p1, RrC421_p8, RrC421_p9, RrC8976_p2, RrC3545_p3, RrC4289_p3, RrC7712_p1, RrC6444_p2, RrC21206_p1,
RrC435_p3, RrC11760_p1, RrC7189_p2, RrC8022_p1, RrC7706_p1, RrC2294_p2, RrC1668_p5, RrC2563_p2, RrC4617_p3, RrC8564_p3, RrC3472_p3, RrC2773_p3, RrC20242_p1, RrC6307_p2, RrC2976_p1, RrC7865_p2, RrC2206_p1, RrC145_p8, RrC7272_p2, RrC272_p9, RrC4869_p1, RrC7265_p3, RrC276_p3, RrC3103_p2, RrC182_p2,
RrC647_p1, RrC11072_p1, RrC1627_p2, RrC5702_p3, RrC20459_p1, RrC3924_p3, RrC26035_p1, RrC15530_p1, RrC1938_p4, RrC7324_p3, RrC25533_p1, RrC6279_p3, RrC1462_p6, RrC20103_p2, RrC4827_p2, RrC1029_p2, RrC582_p2, RrC6304_p1, RrC680_p4, RrC17167_p1, RrC1160_p3, RrC155_p6, RrC9047_p1, RrC14626_p1, RrC7760_p1,
RrC1859_p4, RrC1539_p5, RrC5765_p1, RrC1356_p5, RrC32069_p1, RrC8523_p2, RrC22370_p1, RrC2129_p4, RrC842_p1, RrC890_p2, RrC1827_p2, RrC16575_p1, RrC3732_p1, RrC20157_p1, RrC874_p1, RrC6302_p2, RrC8123_p2, RrC12117_p2, RrC6957_p3, RrC778_p2, RrC14808_p2, RrC1962_p1, RrC2773_p4, RrC14580_p2, RrC6172_p3,
RrC12397_p1, RrC10765_p1, RrC1508_p1, RrC2910_p2, RrC8666_p1, RrC12695_p1, RrC874_p2, RrC946_p6, RrC105_p8, RrC1019_p3, RrC736_p1, RrC1517_p1, RrC1338_p1, RrC65_p10, RrC22724_p1, RrC29011_p1, RrC612_p5, RrC10393_p1, RrC2137_p2, RrC13144_p1, RrC3034_p2, RrC7026_p1, RrC6887_p2, RrC3851_p2, RrC873_p7,
RrC6856_p2, RrC8360_p1, RrC7638_p1, RrC1473_p2, RrC14853_p2, RrC1649_p1, RrC144_p3, RrC31903_p1, RrC4680_p1, RrC2454_p1, RrC5275_p3, RrC2877_p1, RrC1536_p3, RrC1525_p1, RrC2887_p3, RrC306_p4, RrC19903_p1, RrC8552_p1, RrC5223_p1, RrC14953_p2
